A KEGG organism pathway
Organism: Mycobacterium paraintracellulare (Prokaryotes > Bacteria > Actinomycetota > Mycobacterium)
Projected from a reference pathway through KEGG orthologs, so not all of it need apply to this organism.

## Interactions and regulation (reference wiring, genes placed by orthology)
  Key: -> activation, -| inhibition, => induced expression, =| repressed expression, --- binding, -+- dissociation, ..> indirect effect, -/- lost interaction, ... state change.
  OCQ_42800 [sapM] -| 1-Phosphatidyl-1D-myo-inositol 3-phosphate (dephosphorylation)

## Genes
  OCQ_02050: rieske 2Fe-2S family protein [K14952]
  OCQ_02640: lipoprotein LpqH [K14953]
  OCQ_06030: lipoprotein LpqH [K14953]
  OCQ_33280: LprG protein [K14954]
  OCQ_06820: phoS2_1 [K02040]
  OCQ_09310: phosphate ABC transporter, phosphate-binding protein PstS [K02040]
  OCQ_09330: phosphate ABC transporter, phosphate-binding protein PstS [K02040]
  OCQ_42250: phosphate ABC transporter, phosphate-binding protein PstS [K02040]
  OCQ_42270: periplasmic phosphate-binding lipoprotein pstS1 [K02040]
  OCQ_42280: periplasmic phosphate-binding lipoprotein pstS1 [K02040]
  OCQ_48150: molecular chaperone DnaK [K04043]
  OCQ_43650: chaperonin GroEL [K04077; EC 5.6.1.7]
  OCQ_47110: chaperonin GroEL [K04077; EC 5.6.1.7]
  OCQ_01570: hypothetical protein [K14956]
  OCQ_01580: hypothetical protein [K14956]
  OCQ_10740: hypothetical protein [K14956]
  OCQ_10750: hypothetical protein [K14956]
  OCQ_26070: hypothetical protein [K14956]
  OCQ_26080: hypothetical protein [K14956]
  OCQ_43890: hypothetical protein [K14956]
  OCQ_43900: hypothetical protein [K14956]
  OCQ_46420: hypothetical protein [K14956]
  OCQ_46430: esat-6 like protein esxE [K14956]
  OCQ_48750: low molecular weight protein antigen 7 Cfp7 [K14956]
  OCQ_48760: hypothetical protein [K14956]
  OCQ_42800: hypothetical protein [K21302; EC 3.1.3.64]
  OCQ_47690: pknG [K14949; EC 2.7.11.1]

This pathway is Tuberculosis - Mycobacterium paraintracellulare.
KEGG pathway mir05152
Class: Human Diseases > Infectious disease: bacterial
